Lipid IV(A) biosynthesis in Salmonirosea aquatica

Class: Glycolipid biosynthesis. Proteins placed by automatic annotation (unreviewed entries).

Sub-pathway: lipid IV(A) from (3R)-3-hydroxytetradecanoyl-[acyl-carrier-protein] and UDP-N-acetyl-alpha-D-glucosamine
Step 2 of 6: UDP-3-O-acyl-N-acetylglucosamine deacetylase (EC 3.5.1.108); 3-hydroxyacyl-[acyl-carrier-protein] dehydratase (EC 4.2.1.59). Genes: fabZ (GBK04_18225, A0A7C9BIY6)
  a UDP-3-O-[(3R)-3-hydroxyacyl]-N-acetyl-alpha-D-glucosamine + H2O = a UDP-3-O-[(3R)-3-hydroxyacyl]-alpha-D-glucosamine + acetate [RHEA:67816]
  a (3R)-hydroxyacyl-[ACP] = a (2E)-enoyl-[ACP] + H2O [RHEA:13097]
Step 6 of 6: tetraacyldisaccharide 4'-kinase (EC 2.7.1.130). Genes: lpxK (GBK04_27085, A0A7C9BLX3)
  a lipid A disaccharide + ATP = a lipid IVA + ADP + H(+) [RHEA:67840]
